MapMan bin: Secondary metabolism > terpenoids > carotenoid biosynthesis > xanthophylls > carotenoid hydroxylase activities
Species: Gossypium hirsutum
Database: MapMan bin assignment (PLAZA 5.0)
Identifier: 9.1.6.2.1
Parent bin: Secondary metabolism > terpenoids > carotenoid biosynthesis > xanthophylls
Child terms with annotated genes: Secondary metabolism > terpenoids > carotenoid biosynthesis > xanthophylls > carotenoid hydroxylase activities > carotenoid beta-ring hydroxylase (BCH) (6); Secondary metabolism > terpenoids > carotenoid biosynthesis > xanthophylls > carotenoid hydroxylase activities > carotenoid beta-ring hydroxylase (LUT5) (2); Secondary metabolism > terpenoids > carotenoid biosynthesis > xanthophylls > carotenoid hydroxylase activities > carotenoid epsilon-ring hydroxylase (LUT1) (2); Secondary metabolism > terpenoids > carotenoid biosynthesis > xanthophylls > carotenoid hydroxylase activities > carotenoid hydroxylase (2)

Secondary metabolism > terpenoids > carotenoid biosynthesis > xanthophylls > carotenoid hydroxylase activities > carotenoid beta-ring hydroxylase (BCH) (6):
Gohir.A09G182700 Gohir.A12G234100 Gohir.A12G254300 Gohir.D09G177400 Gohir.D12G233200 Gohir.D12G256600

Secondary metabolism > terpenoids > carotenoid biosynthesis > xanthophylls > carotenoid hydroxylase activities > carotenoid beta-ring hydroxylase (LUT5) (2):
- Gohir.D13G159400
- Gohir.A13G154700

Secondary metabolism > terpenoids > carotenoid biosynthesis > xanthophylls > carotenoid hydroxylase activities > carotenoid epsilon-ring hydroxylase (LUT1) (2):
- Gohir.A11G323100
- Gohir.D11G342200

Secondary metabolism > terpenoids > carotenoid biosynthesis > xanthophylls > carotenoid hydroxylase activities > carotenoid hydroxylase (2):
Gohir.D07G191200, Gohir.A07G184400
